A KEGG organism pathway
Organism: Pseudomonas cichorii (Prokaryotes > Bacteria > other Gammaproteobacteria > Pseudomonas)
Derived from the reference map by orthology, which does not show that the pathway is active here.
Only part of this genome's gene assignments is listed here.

[Reaction sequence 1]
Step 1: Nitrate <=> Nitrite. Nitrite + Acceptor + H2O <=> Nitrate + Reduced acceptor (R00798, EC 1.7.99.-). Catalysed by assimilatory nitrate reductase catalytic subunit: PCH70_29810.
Step 2: Nitrite => Ammonia. Ammonia + 3 NAD+ + 2 H2O <=> Nitrite + 3 NADH + 3 H+ (R00787, EC 1.7.1.15). Catalysed by nitrite reductase (NADH) small subunit: PCH70_20480.

[Further reactions]
- Ammonia => L-Glutamine. ATP + L-Glutamate + Ammonia <=> ADP + Orthophosphate + L-Glutamine (R00253, EC 6.3.1.2). Catalysed by glutamine synthetase: PCH70_03630, PCH70_23240, PCH70_33860, PCH70_49180, PCH70_49200.
- L-Glutamate <=> Ammonia. L-Glutamate + NAD+ + H2O <=> 2-Oxoglutarate + Ammonia + NADH + H+ (R00243, EC 1.4.1.2). Catalysed by glutamate dehydrogenase: PCH70_15130.
- Nitrile => Ammonia. Nitrile + 2 H2O <=> Carboxylate + Ammonia (R00540, EC 3.5.5.1). Catalysed by nitrilase: PCH70_14830, PCH70_24550.

The pathway described above: Nitrogen metabolism - Pseudomonas cichorii
KEGG pathway pci00910
Class: Metabolism > Energy metabolism
